Pantothenate/CoA biosynthesis in Salegentibacter mishustinae F1

Genome GCF_020310005.1 (Bacteroidota); 8 of 13 orthologous groups present.

- PanB, Ketopantoate hydroxymethyltransferase (COG0413; EC 2.1.2.11): LDL76_RS16375 (WP_057481578.1, 272 aa)
- PanE, Ketopantoate reductase (COG1893; EC 1.1.1.169): LDL76_RS06960 (WP_225573860.1, 308 aa)
- PanD, Aspartate 1-decarboxylase (COG0853; EC 4.1.1.11): LDL76_RS04030 (WP_057482799.1, 116 aa)
- GadA, Aspartate 1-decarboxylase (COG0076; EC 4.1.1.11): LDL76_RS08000 (WP_225573987.1, 385 aa), LDL76_RS11165 (WP_057481349.1, 454 aa)
- PanC, Pantothenate synthetase (pantoate--beta-alanine ligase, AMP-forming) (COG0414; EC 6.3.2.1): LDL76_RS04025 (WP_057482800.1, 285 aa)
- CoaBC, Phosphopantothenoylcysteine synthetase (COG0452; EC 4.1.1.36;EC 6.3.2.5): LDL76_RS17295 (WP_225572776.1, 401 aa)
- CoaD, Phosphopantetheine adenylyltransferase (COG0669; EC 2.7.7.3): LDL76_RS10575 (WP_225571715.1, 151 aa)
- CoaE, Dephospho-CoA kinase (COG0237; EC 2.7.1.24): LDL76_RS17265 (WP_225572770.1, 197 aa)
Not found in this genome: aPPS (COG1701), CoaA (COG1072), PanK (COG5146), PoK (COG1829), CAB4 (COG1019)
